A KEGG organism pathway
Organism: Pantoea eucrina (Prokaryotes > Bacteria > Enterobacteria > Pantoea)
Projected from a reference pathway through KEGG orthologs, so not all of it need apply to this organism.

Reactions
- Daidzin => Daidzein. Daidzin + H2O <=> Daidzein + beta-D-Glucose (R13051, EC 3.2.1.21). Catalysed by beta-glucosidase: bglX (LAC65_04955).
- Genistin => Genistein. Genistin + H2O <=> Genistein + beta-D-Glucose (R13052, EC 3.2.1.21). Catalysed by beta-glucosidase: bglX.
- Isoquercitrin => Quercetin. Isoquercitrin + H2O <=> Quercetin + beta-D-Glucose (R13065, EC 3.2.1.21). Catalysed by beta-glucosidase: bglX.
- Naringenin 7-O-beta-D-glucoside => Naringenin. Naringenin 7-O-beta-D-glucoside + H2O <=> Naringenin + beta-D-Glucose (R13081, EC 3.2.1.21). Catalysed by beta-glucosidase: bglX.

Name of this pathway: Degradation of flavonoids - Pantoea eucrina
KEGG pathway per00946
Class: Metabolism > Biosynthesis of other secondary metabolites
